One subsystem of 16bestgem Nannochloropsis gaditana, a genome-scale metabolic model of Microchloropsis gaditana: 3 reactions and 2 genes.

1. RXN2DNV-27
   UDP-α-D-galactose + α-D-GlcNAc-(1→2)-[α-D,D-Hep-(1→3)]3-α-D-Glu-(1→3)-[α-D-Glu-(1→6)]3-α-D,D-Hep-(1→3)-β-L-Fuc-(1→3)-α-D-GlcNAc-diphospho-ditrans,octacis-undecaprenol => β-D-Gal-(1→4)-α-D-GlcNAc-(1→2)-[α-D,D-Hep-(1→3)]3-α-D-Glu-(1→3)-[α-D-Glu-(1→6)]3-α-D,D-Hep-(1→3)-β-L-Fuc-(1→3)-α-D-GlcNAc-diphospho-ditrans,octacis-undecaprenol + H+ + UDP  (cytosol)
   Genes: Naga_101232g1 and Naga_100181g4

2. RXN2DNV-30
   UDP-α-D-galactose + α-D-GlcNAc-(1→2)-β-D-Gal-(1→4)-[α-L-Fuc-(1→3)]-α-D-GlcNAc-(1→2)-[α-D,D-Hep-(1→3)]3-α-D-Glu-(1→3)-[α-D-Glu-(1→6)]3-α-D,D-Hep-(1→3)-β-L-Fuc-(1→3)-α-D-GlcNAc-diphospho-ditrans,octacis-undecaprenol => β-D-Gal-(1→4)-α-D-GlcNAc-(1→2)-β-D-Gal-(1→4)-[α-L-Fuc-(1→3)]-α-D-GlcNAc-(1→2)-[α-D,D-Hep-(1→3)]3-α-D-Glu-(1→3)-[α-D-Glu-(1→6)]3-α-D,D-Hep-(1→3)-β-L-Fuc-(1→3)-α-D-GlcNAc-diphospho-ditrans,octacis-undecaprenol + H+ + UDP  (cytosol)
   Genes: Naga_101232g1 and Naga_100181g4

3. RXN2DNV-33
   UDP-α-D-galactose + β-D-GlcNAc-(1→3)-{β-D-Gal-(1→4)-[α-L-Fuc-(1→3)]-α-D-GlcNAc-(1→2)}2-[α-D,D-Hep-(1→3)]3-α-D-Glu-(1→3)-[α-D-Glu-(1→6)]3-α-D,D-Hep-(1→3)-β-L-Fuc-(1→3)-α-D-GlcNAc-diphospho-ditrans,octacis-undecaprenol => β-D-Gal-(1→4)-β-D-GlcNAc-(1→3)-{β-D-Gal-(1→4)-[α-L-Fuc-(1→3)]-α-D-GlcNAc-(1→2)}2-[α-D,D-Hep-(1→3)]3-α-D-Glu-(1→3)-[α-D-Glu-(1→6)]3-α-D,D-Hep-(1→3)-β-L-Fuc-(1→3)-α-D-GlcNAc-diphospho-ditrans,octacis-undecaprenol + H+ + UDP  (cytosol)
   Genes: Naga_101232g1 and Naga_100181g4

Subsystem: H. pylori 26695 O-antigen biosynthesis